Pathway: Ribosome - Eumetopias jubatus (Steller sea lion)
KEGG pathway eju03010
Organism: Eumetopias jubatus (Steller sea lion) (Eukaryotes > Animals > Mammals > Carnivora)
The steps and any description are KEGG's general ones. This genome's genes are matched to them by orthology.
Class: Genetic Information Processing > Translation

Genes
- 114203837: small subunit 18S ribosomal RNA [K01979]
- 114203836: large subunit 5.8S ribosomal RNA [K01986]
- MRPL1 (114206840): large subunit ribosomal protein L1 [K02863]
- MRPL10 (114198404): large subunit ribosomal protein L10 [K02864]
- 114206379: large subunit ribosomal protein L10Ae [K02865]
- RPL10A (114222218): 60S ribosomal protein L10a isoform X1 [K02865]
- 114199187: large subunit ribosomal protein L10e [K02866]
- RPL10 (114201585): 60S ribosomal protein L10 isoform X1 [K02866]
- 114203522: large subunit ribosomal protein L10e [K02866]
- 114206478: large subunit ribosomal protein L10e [K02866]
- RPL10L (114207284): LOW QUALITY PROTEIN: 60S ribosomal protein L10-like [K02866]
- 114210487: large subunit ribosomal protein L10e [K02866]
- 114210611: large subunit ribosomal protein L10e [K02866]
- 114212568: large subunit ribosomal protein L10e [K02866]
- MRPL11 (114220360): large subunit ribosomal protein L11 [K02867]
- RPL11 (114216989): 60S ribosomal protein L11 [K02868]
- 114218954: large subunit ribosomal protein L11e [K02868]
- 114207635: large subunit ribosomal protein L12e [K02870]
- 114208216: large subunit ribosomal protein L12e [K02870]
- 114212452: large subunit ribosomal protein L12e [K02870]
- RPL12 (114212833): 60S ribosomal protein L12 [K02870]
- 114213455: large subunit ribosomal protein L12e [K02870]
- 114215818: large subunit ribosomal protein L12e [K02870]
- 114215842: large subunit ribosomal protein L12e [K02870]
- 114216932: large subunit ribosomal protein L12e [K02870]
- PATE2 (114226031): prostate and testis expressed protein 2 [K02870]
- MRPL13 (114199090): large subunit ribosomal protein L13 [K02871]
- RPL13A (114199651): 60S ribosomal protein L13a [K02872]
- RPL13 (114202975): 60S ribosomal protein L13 [K02873]
- MRPL14 (114204673): large subunit ribosomal protein L14 [K02874]
- RPL14 (114212331): 60S ribosomal protein L14 isoform X1 [K02875]
- MRPL15 (114220941): large subunit ribosomal protein L15 [K02876]
- RPL15 (114205606): 60S ribosomal protein L15 [K02877]
- MRPL16 (114220231): large subunit ribosomal protein L16 [K02878]
- MRPL17 (114219323): large subunit ribosomal protein L17 [K02879]
- RPL17 (114205048): large subunit ribosomal protein L17e [K02880]
- 114210185: large subunit ribosomal protein L17e [K02880]
- 114224712: large subunit ribosomal protein L17e [K02880]
- MRPL18 (114209350): large subunit ribosomal protein L18 [K02881]
- RPL18A (114196400): 60S ribosomal protein L18a [K02882]
- RPL18 (114199501): 60S ribosomal protein L18 [K02883]
- 114211698: large subunit ribosomal protein L18e [K02883]
- MRPL19 (114218991): large subunit ribosomal protein L19 [K02884]
- RPL19 (114198424): 60S ribosomal protein L19 [K02885]
- MRPL2 (114204371): large subunit ribosomal protein L2 [K02886]
- MRPL20 (114213368): large subunit ribosomal protein L20 [K02887]
- 114224448: large subunit ribosomal protein L20 [K02887]
- MRPL21 (114220291): large subunit ribosomal protein L21 [K02888]
- 114221154: large subunit ribosomal protein L21e [K02889]
- MRPL22 (114211979): large subunit ribosomal protein L22 [K02890]
- RPL22L1 (114206898): 60S ribosomal protein L22-like 1 isoform X1 [K02891]
- RPL22 (114213307): 60S ribosomal protein L22 isoform X1 [K02891]
- 114216464: large subunit ribosomal protein L22e [K02891]
- 114224828: large subunit ribosomal protein L22e [K02891]
- MRPL23 (114220514): large subunit ribosomal protein L23 [K02892]
- 114197987: large subunit ribosomal protein L23Ae [K02893]
- 114204378: large subunit ribosomal protein L23Ae [K02893]
- RPL23A (114213992): 60S ribosomal protein L23a [K02893]
- RPL23 (114198471): 60S ribosomal protein L23 [K02894]
- MRPL24 (114198691): large subunit ribosomal protein L24 [K02895]
- RSL24D1 (114206568): probable ribosome biogenesis protein RLP24 [K02896]
- RPL24 (114221060): 60S ribosomal protein L24 [K02896]
- RPL26L1 (114208596): 60S ribosomal protein L26-like 1 [K02898]
- 114222762: large subunit ribosomal protein L26e [K02898]
- RPL26 (114225372): 60S ribosomal protein L26 [K02898]
- MRPL27 (114201177): large subunit ribosomal protein L27 [K02899]
- 114201417: large subunit ribosomal protein L27Ae [K02900]
- 114204574: large subunit ribosomal protein L27Ae [K02900]
- 114210157: large subunit ribosomal protein L27Ae [K02900]
- 114215878: large subunit ribosomal protein L27Ae [K02900]
- RPL27A (114219351): 60S ribosomal protein L27a [K02900]
- 114219496: large subunit ribosomal protein L27Ae [K02900]
- RPL27 (114201396): 60S ribosomal protein L27 [K02901]
- MRPL28 (114215474): large subunit ribosomal protein L28 [K02902]
- RPL28 (114202086): 60S ribosomal protein L28 [K02903]
- 114218916: large subunit ribosomal protein L29e [K02905]
- RPL29 (114225060): 60S ribosomal protein L29 [K02905]
- MRPL3 (114205722): large subunit ribosomal protein L3 [K02906]
- MRPL30 (114209744): large subunit ribosomal protein L30 [K02907]
- 114204756: large subunit ribosomal protein L30e [K02908]
- 114207966: large subunit ribosomal protein L30e [K02908]
- 114209489: large subunit ribosomal protein L30e [K02908]
- RPL30 (114216227): 60S ribosomal protein L30 [K02908]
- 114224169: large subunit ribosomal protein L30e [K02908]
- 114225223: large subunit ribosomal protein L30e [K02908]
- 114208411: large subunit ribosomal protein L31e [K02910]
- RPL31 (114209730): 60S ribosomal protein L31 [K02910]
- 114209843: large subunit ribosomal protein L31e [K02910]
- 114221831: large subunit ribosomal protein L31e [K02910]
- MRPL32 (114213622): large subunit ribosomal protein L32 [K02911]
- RPL32 (114207686): 60S ribosomal protein L32 [K02912]
- MRPL33 (114205808): large subunit ribosomal protein L33 [K02913]
- MRPL34 (114196430): large subunit ribosomal protein L34 [K02914]
- 114199731: large subunit ribosomal protein L34e [K02915]
- 114216160: large subunit ribosomal protein L34e [K02915]
- 114219354: large subunit ribosomal protein L34e [K02915]
- RPL34 (114222697): 60S ribosomal protein L34 [K02915]
- 114196640: large subunit ribosomal protein L35 [K02916]
- MRPL35 (114223416): large subunit ribosomal protein L35 [K02916]
- 114202106: large subunit ribosomal protein L35Ae [K02917]
- RPL35A (114207128): 60S ribosomal protein L35a [K02917]
- RPL35 (114212717): 60S ribosomal protein L35 [K02918]
- MRPL36 (114198558): large subunit ribosomal protein L36 [K02919]
- RPL36 (114226283): 60S ribosomal protein L36 [K02920]
- 114198110: large subunit ribosomal protein L37Ae [K02921]
- 114200115: large subunit ribosomal protein L37Ae [K02921]
- 114200221: large subunit ribosomal protein L37Ae [K02921]
- 114203938: large subunit ribosomal protein L37Ae [K02921]
- 114205598: large subunit ribosomal protein L37Ae [K02921]
- 114205951: large subunit ribosomal protein L37Ae [K02921]
- 114207296: large subunit ribosomal protein L37Ae [K02921]
- 114207753: large subunit ribosomal protein L37Ae [K02921]
- 114209920: large subunit ribosomal protein L37Ae [K02921]
- 114211732: large subunit ribosomal protein L37Ae [K02921]
- 114214611: large subunit ribosomal protein L37Ae [K02921]
- RPL37A (114216014): 60S ribosomal protein L37a [K02921]
- 114218203: large subunit ribosomal protein L37Ae [K02921]
- 114218376: large subunit ribosomal protein L37Ae [K02921]
- 114225182: large subunit ribosomal protein L37Ae [K02921]
- RPL37 (114204896): 60S ribosomal protein L37 [K02922]
- 114206003: large subunit ribosomal protein L38e [K02923]
- RPL38 (114216284): 60S ribosomal protein L38 [K02923]
- 114217095: large subunit ribosomal protein L38e [K02923]
- 114198960: large subunit ribosomal protein L39e [K02924]
- 114200963: large subunit ribosomal protein L39e [K02924]
- 114208811: large subunit ribosomal protein L39e [K02924]
- 114209987: large subunit ribosomal protein L39e [K02924]
- 114215930: large subunit ribosomal protein L39e [K02924]
- 114221683: large subunit ribosomal protein L39e [K02924]
- 114223031: large subunit ribosomal protein L39e [K02924]
- 114224516: large subunit ribosomal protein L39e [K02924]
- RPL3L (114215653): 60S ribosomal protein L3-like [K02925]
- RPL3 (114218354): 60S ribosomal protein L3 [K02925]
- MRPL4 (114197803): large subunit ribosomal protein L4 [K02926]
- UBA52 (114196412): ubiquitin-60S ribosomal protein L40 [K02927]
- UBC (114197824): ubiquitin [K02927]
- 114198356: ubiquitin-60S ribosomal protein L40 [K02927]
- 114222567: ubiquitin-like [K02927]
- 114223261: ubiquitin-like [K02927]
- 114196512: large subunit ribosomal protein L44e [K02929]
- 114197200: large subunit ribosomal protein L44e [K02929]
- 114200368: large subunit ribosomal protein L44e [K02929]
- 114200436: large subunit ribosomal protein L44e [K02929]
- 114200719: large subunit ribosomal protein L44e [K02929]
- RPL36A (114202974): large subunit ribosomal protein L44e [K02929]
- 114202978: large subunit ribosomal protein L44e [K02929]
- 114204833: large subunit ribosomal protein L44e [K02929]
- 114205667: large subunit ribosomal protein L44e [K02929]
- 114208434: large subunit ribosomal protein L44e [K02929]
- 114210454: large subunit ribosomal protein L44e [K02929]
- 114210483: large subunit ribosomal protein L44e [K02929]
- RPL36AL (114211366): 60S ribosomal protein L36a-like [K02929]
- 114212422: large subunit ribosomal protein L44e [K02929]
- 114215723: large subunit ribosomal protein L44e [K02929]
- 114216776: large subunit ribosomal protein L44e [K02929]
- 114219672: large subunit ribosomal protein L44e [K02929]
- 114220631: large subunit ribosomal protein L44e [K02929]
- 114222434: large subunit ribosomal protein L44e [K02929]
- 114223558: large subunit ribosomal protein L44e [K02929]
- RPL4 (114206398): 60S ribosomal protein L4 [K02930]
- RPL5 (114196823): 60S ribosomal protein L5 isoform X1 [K02932]
- 114212983: large subunit ribosomal protein L6e [K02934]
- RPL6 (114219128): 60S ribosomal protein L6 [K02934]
- MRPL12 (114216326): large subunit ribosomal protein L7/L12 [K02935]
- RPL7A (114201007): 60S ribosomal protein L7a [K02936]
- RPL7 (114216293): 60S ribosomal protein L7 isoform X1 [K02937]
- RPL8 (114201103): 60S ribosomal protein L8 [K02938]
- MRPL9 (114197332): large subunit ribosomal protein L9 [K02939]
- 114226536: large subunit ribosomal protein L9 [K02939]
- RPL9 (114196534): 60S ribosomal protein L9 [K02940]
- RPLP0 (114219026): 60S acidic ribosomal protein P0 [K02941]
- 114197233: large subunit ribosomal protein LP1 [K02942]
- 114198889: large subunit ribosomal protein LP1 [K02942]
- RPLP1 (114206548): 60S acidic ribosomal protein P1 [K02942]
- 114212022: large subunit ribosomal protein LP1 [K02942]
- 114222528: large subunit ribosomal protein LP1 [K02942]
- RPLP2 (114201568): 60S acidic ribosomal protein P2 [K02943]
- MRPS10 (114204650): small subunit ribosomal protein S10 [K02946]
- 114219976: small subunit ribosomal protein S10e [K02947]
- RPS10 (114222118): 40S ribosomal protein S10 [K02947]
- MRPS11 (114223306): small subunit ribosomal protein S11 [K02948]
- RPS11 (114199614): 40S ribosomal protein S11 [K02949]
- 114208712: small subunit ribosomal protein S11e [K02949]
- PIGP (114218591): small subunit ribosomal protein S11e [K02949]
- MRPS12 (114198929): small subunit ribosomal protein S12 [K02950]
- RPS12 (114225666): 40S ribosomal protein S12 [K02951]
- RPS13 (114219321): 40S ribosomal protein S13 [K02953]
- MRPS14 (114223990): small subunit ribosomal protein S14 [K02954]
- RPS14 (114211962): 40S ribosomal protein S14 [K02955]
- MRPS15 (114216969): 28S ribosomal protein S15, mitochondrial isoform X1 [K02956]
- 114197370: small subunit ribosomal protein S15Ae [K02957]
- RPS15A (114199679): 40S ribosomal protein S15a [K02957]
- RPS15 (114226212): 40S ribosomal protein S15 [K02958]
- MRPS16 (114214175): small subunit ribosomal protein S16 [K02959]
- RPS16 (114198962): 40S ribosomal protein S16 [K02960]
- MRPS17 (114214572): small subunit ribosomal protein S17 [K02961]
- 114197409: small subunit ribosomal protein S17e [K02962]
- RPS17 (114198125): 40S ribosomal protein S17 [K02962]
- 114213008: small subunit ribosomal protein S17e [K02962]
- MRPS18A (114204440): small subunit ribosomal protein S18 [K02963]
- MRPS18C (114224928): small subunit ribosomal protein S18 [K02963]
- RPS18 (114222149): 40S ribosomal protein S18 [K02964]
- RPS19 (114197100): 40S ribosomal protein S19 [K02966]
- MRPS2 (114201024): small subunit ribosomal protein S2 [K02967]
- 114210808: small subunit ribosomal protein S20e [K02969]
- RPS20 (114220888): 40S ribosomal protein S20 [K02969]
- MRPS21 (114197300): small subunit ribosomal protein S21 [K02970]
- RPS21 (114199305): 40S ribosomal protein S21 isoform X1 [K02971]
- RPS23 (114217565): 40S ribosomal protein S23 [K02973]
- 114211405: small subunit ribosomal protein S24e [K02974]
- 114200328: small subunit ribosomal protein S25e [K02975]
- RPS25 (114211362): 40S ribosomal protein S25 [K02975]
- 114206469: small subunit ribosomal protein S26e [K02976]
- 114208445: small subunit ribosomal protein S26e [K02976]
- 114208832: small subunit ribosomal protein S26e [K02976]
- 114209526: small subunit ribosomal protein S26e [K02976]
- 114213189: small subunit ribosomal protein S26e [K02976]
- RPS26 (114215067): 40S ribosomal protein S26 [K02976]
- 114219306: small subunit ribosomal protein S26e [K02976]
- 114223830: small subunit ribosomal protein S26e [K02976]
- RPS27A (114209780): ubiquitin-40S ribosomal protein S27a [K02977]
- 114224000: ubiquitin-40S ribosomal protein S27a [K02977]
- RPS27 (114198617): 40S ribosomal protein S27 [K02978]
- 114206195: small subunit ribosomal protein S27e [K02978]
- RPS27L (114206564): 40S ribosomal protein S27-like [K02978]
- 114209562: small subunit ribosomal protein S27e [K02978]
- 114214201: small subunit ribosomal protein S27e [K02978]
- 114215867: small subunit ribosomal protein S27e [K02978]
- 114217505: small subunit ribosomal protein S27e [K02978]
- 114219755: small subunit ribosomal protein S27e [K02978]
- 114220658: small subunit ribosomal protein S27e [K02978]
- 114221064: small subunit ribosomal protein S27e [K02978]
- RPS28 (114200866): 40S ribosomal protein S28 [K02979]
- 114196739: small subunit ribosomal protein S29e [K02980]
- 114205311: small subunit ribosomal protein S29e [K02980]
- RPS29 (114208509): 40S ribosomal protein S29 [K02980]
- 114221195: small subunit ribosomal protein S29e [K02980]
- 114213045: small subunit ribosomal protein S2e [K02981]
- RPS2 (114215679): 40S ribosomal protein S2 [K02981]
- 114213845: LOW QUALITY PROTEIN: putative ubiquitin-like protein FUBI-like protein ENSP00000310146 [K02983]
- FAU (114220195): ubiquitin-like protein fubi and ribosomal protein S30 [K02983]
- 114223798: small subunit ribosomal protein S3Ae [K02984]
- RPS3A (114225572): small subunit ribosomal protein S3Ae [K02984]
- RPS3 (114218664): 40S ribosomal protein S3 [K02985]
- 114202812: small subunit ribosomal protein S4e [K02987]
- 114202818: small subunit ribosomal protein S4e [K02987]
- 114205887: small subunit ribosomal protein S4e [K02987]
- RPS4X (114207497): 40S ribosomal protein S4, X isoform [K02987]
- 114207781: small subunit ribosomal protein S4e [K02987]
- 114208617: small subunit ribosomal protein S4e [K02987]
- 114225524: small subunit ribosomal protein S4e [K02987]
- MRPS5 (114219680): small subunit ribosomal protein S5 [K02988]
- RPS5 (114200956): 40S ribosomal protein S5 [K02989]
- MRPS6 (114217221): small subunit ribosomal protein S6 [K02990]
- RPS6 (114212384): 40S ribosomal protein S6 [K02991]
- 114221076: small subunit ribosomal protein S6e [K02991]
- MRPS7 (114216254): small subunit ribosomal protein S7 [K02992]
- RPS7 (114205963): 40S ribosomal protein S7 isoform X1 [K02993]
- 114219533: small subunit ribosomal protein S8e [K02995]
- RPS8 (114224252): 40S ribosomal protein S8 [K02995]
- MRPS9 (114209785): small subunit ribosomal protein S9 [K02996]
- RPS9 (114201813): 40S ribosomal protein S9 [K02997]
- 114206492: small subunit ribosomal protein SAe [K02998]
- 114207523: small subunit ribosomal protein SAe [K02998]
- RPSA (114212277): 40S ribosomal protein SA [K02998]
- 114216619: small subunit ribosomal protein SAe [K02998]
- 114217453: small subunit ribosomal protein SAe [K02998]
- 114221685: small subunit ribosomal protein SAe [K02998]
- 114224654: small subunit ribosomal protein SAe [K02998]
- RACK1 (114201206): receptor of activated protein C kinase 1 [K14753]
- MRPL58 (114216221): peptidyl-tRNA hydrolase ICT1, mitochondrial isoform X1 [K15033; EC 3.1.1.29]
- MRPS18B (114199232): small subunit ribosomal protein S18b, mitochondrial [K16174]
- AURKAIP1 (114213114): aurora kinase A-interacting protein (small subunit ribosomal protein S38) [K16830]
- MRPS22 (114205604): small subunit ribosomal protein S22 [K17401]
- MRPS23 (114200716): small subunit ribosomal protein S23 [K17402]
- MRPS24 (114202267): small subunit ribosomal protein S24 [K17403]
- MRPS25 (114207814): small subunit ribosomal protein S25 [K17404]
- MRPS26 (114220583): small subunit ribosomal protein S26 [K17405]
- MRPS27 (114198248): small subunit ribosomal protein S27 [K17406]
- MRPS28 (114213482): small subunit ribosomal protein S28 [K17407]
- DAP3 (114198596): small subunit ribosomal protein S29 [K17408]
- MRPS30 (114204857): small subunit ribosomal protein S30 [K17409]
- MRPS31 (114212626): small subunit ribosomal protein S31 [K17410]
- 114205002: small subunit ribosomal protein S33 [K17411]
- MRPS33 (114211788): small subunit ribosomal protein S33 [K17411]
- MRPS34 (114215487): small subunit ribosomal protein S34 [K17412]
- MRPS35 (114216592): small subunit ribosomal protein S35 [K17413]
- KGD4 (114198258): small subunit ribosomal protein S36 [K17414]
- 114223377: small subunit ribosomal protein S36 [K17414]
- MRPL37 (114203221): 39S ribosomal protein L37, mitochondrial-like [K17418]
- 114203223: 39S ribosomal protein L37, mitochondrial-like [K17418]
- MRPL38 (114216258): large subunit ribosomal protein L38 [K17419]
- MRPL39 (114218205): large subunit ribosomal protein L39 [K17420]
- MRPL41 (114201756): large subunit ribosomal protein L41 [K17422]
- MRPL42 (114211064): large subunit ribosomal protein L42 [K17423]
- 114215314: large subunit ribosomal protein L42 [K17423]
- MRPL43 (114205224): large subunit ribosomal protein L43 [K17424]
- MRPL44 (114210861): large subunit ribosomal protein L44 [K17425; EC 3.1.26.-]
- MRPL46 (114223297): large subunit ribosomal protein L46 [K17427]
- MRPL47 (114206934): large subunit ribosomal protein L47 [K17428]
- MRPL48 (114218737): large subunit ribosomal protein L48 [K17429]
- MRPL49 (114220192): large subunit ribosomal protein L49 [K17430]
- MRPL50 (114213558): large subunit ribosomal protein L50 [K17431]
- MRPL51 (114222573): large subunit ribosomal protein L51 [K17432]
- MRPL52 (114217871): large subunit ribosomal protein L52 [K17433]
- MRPL54 (114226147): large subunit ribosomal protein L54 [K17435]
- MRPL55 (114202636): large subunit ribosomal protein L55 [K17436]
- PTCD3 (114223438): pentatricopeptide repeat domain-containing protein 3 (small subunit ribosomal protein S39) [K17659]
- KEF84_r02 (64986033): mitochondrial 12S ribosomal RNA [K26191]
- KEF84_r01 (64986035): mitochondrial 16S ribosomal RNA [K26192]
